Pathway: Neuroactive ligand-receptor interaction - Lepidochelys kempii (Atlantic ridley)
KEGG pathway lkp04080
Organism: Lepidochelys kempii (Atlantic ridley) (Eukaryotes > Animals > Reptiles > Testudines)
The steps and any description are KEGG's general ones. This genome's genes are matched to them by orthology.
Only part of this genome's gene assignments is listed here.
Class: Environmental Information Processing > Signaling molecules and interaction

Interactions and regulation (reference wiring, genes placed by orthology)
  Key: -> activation, -| inhibition, => induced expression, =| repressed expression, --- binding, -+- dissociation, ..> indirect effect, -/- lost interaction, ... state change.
  Acetylcholine -> CHRM1 group (CHRM1, CHRM2, CHRM3, CHRM5)
  L-Adrenaline/L-Noradrenaline -> ADRA1A group (ADRA1A, ADRA1B, ADRA1D, ADRA2A, ADRA2B, ADRA2C, ADRB1, ADRB2, 140916465 [ADRA2A])
  Dopamine -> DRD1 group (DRD1, DRD2, DRD3, DRD4, DRD5, 140903520 [DRD5])
  POMC -> MC2R/MC3R/MC4R
  F2/140908803 [PLG] -> F2R/F2RL2/F2RL3
  140910045 [AVP] -> AVPR1A/AVPR1B/140906832 [AVPR2]
  Anandamide/2-Arachidonoylglycerol -> CNR1/CNR2
  2-Acetyl-1-alkyl-sn-glycero-3-phosphocholine -> PTAFR
  CRH/140897149 [CRH] -> CRHR2/140903899 [CRHR1]
  LYPD6 -> CHRNA1 group (CHRNA1, CHRNA2, CHRNA3, CHRNA4, CHRNA5, CHRNA6, CHRFAM7A, CHRNA9, CHRNA10, CHRNB1, CHRNB2, CHRNB3, CHRNB4, CHRND, CHRNE, CHRNG, 140911863 [CHRNA7])
  N-Acetylaspartylglutamate -> GRIN1 group (GRIN1, GRIN2A, GRIN2C, GRIN2D, GRIN3A, GRIN3B)
  4-Aminobutanoate -> GABRA2 group (GABRA2, GABRA4, GABRA5, GABRA6, GABRA1, GABRA3, GABRB3, GABRB1, GABRB2, GABRD, GABRG1, GABRG3, GABRG2, GABRP, GABRQ, 140917590 [GABRE], 140915359 [GABRP])
  Acetylcholine -> CHRNA1 group
  Serotonin -> HTR1F group (HTR1F, HTR1D, HTR1B, HTR1E, HTR1A, HTR2A, HTR2C, HTR2B, HTR5A, HTR6, HTR7, 140910883 [HTR7])
  Histamine -> HRH1 group (HRH1, HRH2, HRH3, HRH4, 140910041 [HRH2], 140896259 [HRH3])
  MLN -> MLNR
  GNRH1/140910874 [GNRH] -> 140902510 [GNRHR]
  TRH -> TRHR/140896409 [TRHR]
  GCG -> GCGR/140918433 [GCGR]
  GCG -> GLP2R
  ATP/UTP/ADP -> P2RX2 group (P2RX2, P2RX3, P2RX4, P2RX5, P2RX7)
  L-Glutamate -> GRIA1 group (GRIA1, GRIA2, GRIA3, GRIA4, GRIK1, GRIK2, GRIK3, GRIK4, GRID2, GRIN1, GRIN2A, GRIN2C, GRIN2D, GRIN3A, GRIN3B)
  L-Aspartate -> GRIA1 group
  L-Cysteate -> GRIA1 group
  L-Homocysteic acid -> GRIA1 group
  APELA -> APLNR/140898574 [APLNR]
  AGT -> AGTR1/AGTR2
  APLN -> APLNR/140898574 [APLNR]
  NPY -> NPY1R group (NPY1R, NPY5R, GPR83, 140916486 [NPY6R])
  NPB -> NPBWR1
  FSHB/CGA -> 140908333 [FSHR]
  Melatonin -> MTNR1A group (MTNR1A, GPR50, MTNR1B, 140916429 [MTNR1A])
  1-Acyl-sn-glycerol 3-phosphate -> LPAR4 group (LPAR4, LPAR1, LPAR2, 140904504 [LPAR4])
  ADCYAP1 -> ADCYAP1R1
  Glycine -> GLRA1/GLRA2/GLRA3
  beta-Alanine -> GLRA1/GLRA2/GLRA3
  Taurine -> GLRA1/GLRA2/GLRA3
  N-Arachidonyldopamine -> 140899684 [TRPV1]
  NMB/GRP -> NMBR/GRPR
  140900623 [C3] -> C3AR1/140905899 [C3AR1]
  Bombesin -> NMBR/GRPR
  POMC/PDYN -> OPRD1/OPRK1/OPRM1
  Morphine -> OPRD1/OPRK1/OPRM1
  Endomorphin-1/Endomorphin-2 -> OPRD1/OPRK1/OPRM1
  Prostaglandin D2 -> 140913527 [PTGDR]
  Prostaglandin E2 -> PTGER1 group (PTGER1, PTGER3, PTGER4, 140913526 [PTGER2])
  Sphingosine 1-phosphate/Sphinganine 1-phosphate -> S1PR1 group (S1PR1, S1PR2, S1PR4, S1PR5)
  Leukotriene B4 -> LTB4R2
  N-Oleoyldopamine -> 140899684 [TRPV1]
  Anandamide -> 140899684 [TRPV1]
  Porphyrin -> TSPO/TSPO2
  Palmitoylethanolamide -> 140899684 [TRPV1]
  C5 -> C5AR1/140902361 [C5AR1]
  CCK -> CCKAR
  140910044 [OXT] -> OXTR
  SST -> SSTR2 group (SSTR2, SSTR3, SSTR4, SSTR5)
  Prostaglandin F2alpha -> PTGFR
  Prostaglandin I2 -> PTGIR
  Thromboxane A2 -> TBXA2R
  RLN3/140911709 [RLN3] -> RXFP1/RXFP3
  L-Glutamate/L-Aspartate/L-Cysteate -> GRM2 group (GRM2, GRM3, GRM4, GRM5, GRM7, GRM8)
  140903846 [GH] -> GHR
  Cortisol -> NR3C1
  Triiodothyronine/Thyroxine -> THRB
  EDN1 -> EDNRA
  TAC1 -> 140903620 [TACR1]
  Adenosine -> ADORA1 group (ADORA1, ADORA2A, ADORA2B, ADORA3)
  ATP/UTP/ADP -> P2RY2 group (P2RY2, P2RY1, P2RY4, P2RY10, LPAR4, P2RY13, 140916989 [P2RY2], 140917662 [P2RY10], 140904504 [LPAR4])
  Leukotriene C4/Leukotriene D4/Leukotriene E4 -> CYSLTR1/CYSLTR2/140902938 [CYSLTR2]
  4-Aminobutanoate -> GABBR1/GABBR2/GPR156
  LEP -> LEPR
  PRL/140906816 [PRL] -> PRLR
  Progesterone -> PGRMC2/PGRMC1
  Progesterone -> PGRMC2/PGRMC1

Genes
  F2 (140912901): coagulation factor II (thrombin) [K01313; EC 3.4.21.5]
  140908803: plasminogen [K01315; EC 3.4.21.7]
  F2R (140911350): coagulation factor II (thrombin) receptor [K03914]
  BDKRB2 (140913348): bradykinin receptor B2 [K03916]
  140900623: venom factor-like [K03990]
  C5 (140899425): complement component 5 [K03994]
  C3AR1 (140899058): C3a anaphylatoxin chemotactic receptor [K04009]
  140905899: C3a anaphylatoxin chemotactic receptor [K04009]
  C5AR1 (140902148): C5a anaphylatoxin chemotactic receptor 1 [K04010]
  140902361: C5a anaphylatoxin chemotactic receptor 1 [K04010]
  CHRM1 (140914321): muscarinic acetylcholine receptor M1 [K04129]
  CHRM2 (140906315): muscarinic acetylcholine receptor M2 [K04130]
  CHRM3 (140908298): muscarinic acetylcholine receptor M3 [K04131]
  CHRM5 (140913873): muscarinic acetylcholine receptor M5 [K04133]
  ADRA1A (140903552): adrenergic receptor alpha-1A [K04135]
  ADRA1B (140916509): adrenergic receptor alpha-1B [K04136]
  ADRA1D (140910867): adrenergic receptor alpha-1D [K04137]
  ADRA2A (140915034): adrenergic receptor alpha-2A [K04138]
  140916465: adrenergic receptor alpha-2A [K04138]
  ADRA2B (140903484): adrenergic receptor alpha-2B [K04139]
  ADRA2C (140910032): adrenergic receptor alpha-2C [K04140]
  ADRB1 (140915023): adrenergic receptor beta-1 [K04141]
  ADRB2 (140915701): adrenergic receptor beta-2 [K04142]
  DRD1 (140915681): dopamine receptor D1 [K04144]
  DRD2 (140901679): dopamine receptor D2 [K04145]
  DRD3 (140896827): dopamine receptor D3 [K04146]
  DRD4 (140913818): dopamine receptor D4 [K04147]
  HRH1 (140915279): histamine receptor H1 [K04149]
  140910041: histamine receptor H2 [K04150]
  HRH2 (140916466): histamine receptor H2 [K04150]
  140896259: histamine receptor H3 [K04151]
  HRH3 (140896966): histamine receptor H3 [K04151]
  HRH4 (140906763): histamine receptor H3 [K04151]
  HTR1F (140895063): 5-hydroxytryptamine receptor 1 [K04153]
  HTR1D (140900402): 5-hydroxytryptamine receptor 1 [K04153]
  HTR1B (140908167): 5-hydroxytryptamine receptor 1 [K04153]
  HTR1E (140908179): 5-hydroxytryptamine receptor 1 [K04153]
  HTR1A (140912036): 5-hydroxytryptamine receptor 1 [K04153]
  HTR2A (140911368): 5-hydroxytryptamine receptor 2 [K04157]
  HTR2C (140916778): 5-hydroxytryptamine receptor 2 [K04157]
  HTR2B (140917071): 5-hydroxytryptamine receptor 2 [K04157]
  HTR5A (140907796): 5-hydroxytryptamine receptor 5 [K04161]
  HTR6 (140900159): 5-hydroxytryptamine receptor 6 [K04162]
  140910883: 5-hydroxytryptamine receptor 7 [K04163]
  HTR7 (140914885): 5-hydroxytryptamine receptor 7 [K04163]
  AGTR1 (140916886): angiotensin II receptor type 1 [K04166]
  AGTR2 (140916967): angiotensin II receptor type 2 [K04167]
  NMBR (140908267): neuromedin B receptor [K04168]
  GRPR (140905194): gastrin-releasing peptide receptor [K04169]
  140898574: apelin receptor [K04174]
  APLNR (140913791): apelin receptor [K04174]
  CCKAR (140910015): cholecystokinin A receptor [K04194]
  EDNRA (140910441): endothelin receptor type A [K04197]
  MC2R (140905939): melanocortin 2 receptor [K04200]
  MC3R (140896902): melanocortin 3 receptor [K04201]
  MC4R (140905965): melanocortin 4 receptor [K04202]
  NPY1R (140910495): neuropeptide Y receptor type 1 [K04204]
  NPY5R (140910496): neuropeptide Y receptor type 5 [K04207]
  140916486: neuropeptide Y receptor type 6 [K04208]
  GPR83 (140900822): G-protein coupled receptor 83 [K04210]
  NTSR1 (140896937): neurotensin receptor 1 [K04211]
  140915399: neurotensin receptor 1 [K04211]
  OPRD1 (140900356): delta-type opioid receptor [K04213]
  OPRK1 (140905914): kappa-type opioid receptor [K04214]
  OPRM1 (140908274): mu-type opioid receptor [K04215]
  SSTR2 (140897565): somatostatin receptor 2 [K04218]
  SSTR3 (140903779): somatostatin receptor 3 [K04219]
  SSTR4 (140909723): somatostatin receptor 4 [K04220]
  SSTR5 (140917852): somatostatin receptor 5 [K04221]
  140903620: tachykinin receptor 1 [K04222]
  AVPR1A (140905162): arginine vasopressin receptor 1A [K04226]
  AVPR1B (140901320): arginine vasopressin receptor 1B [K04227]
  140906832: arginine vasopressin receptor 2 [K04228]
  OXTR (140914112): oxytocin receptor [K04229]
  F2RL2 (140911351): coagulation factor II (thrombin) receptor-like 2 [K04235]
  F2RL3 (140903385): coagulation factor II (thrombin) receptor-like 3 [K04236]
  HCRTR2 (140908156): hypocretin (orexin) receptor 2 [K04239]
  140908333: follicle stimulating hormone receptor [K04247]
  PTGER1 (140900907): prostaglandin E receptor 1 [K04258]
  140913526: prostaglandin E receptor 2 [K04259]
  PTGER3 (140916167): prostaglandin E receptor 3 [K04260]
  PTGER4 (140911230): prostaglandin E receptor 4 [K04261]
  PTGFR (140916578): prostaglandin F receptor [K04262]
  PTGIR (140901931): prostacyclin receptor [K04263]
  TBXA2R (140903291): thromboxane A2 receptor [K04264]
  ADORA1 (140901316): adenosine receptor A1 [K04265]
  ADORA2A (140898656): adenosine receptor A2a [K04266]
  ADORA2B (140899799): adenosine receptor A2b [K04267]
  ADORA3 (140901304): adenosine receptor A3 [K04268]
  P2RY2 (140907835): P2Y purinoceptor 2 [K04269]
  140916989: P2Y purinoceptor 2 [K04269]
  P2RY1 (140917247): P2Y purinoceptor 1 [K04270]
  P2RY4 (140917675): P2Y purinoceptor 4 [K04271]
  140917662: P2Y purinoceptor 10 [K04274]
  P2RY10 (140917664): P2Y purinoceptor 10 [K04274]
  140904504: lysophosphatidic acid receptor 4 [K04275]
  LPAR4 (140917665): lysophosphatidic acid receptor 4 [K04275]
  CNR1 (140908184): cannabinoid receptor 1 [K04277]
  CNR2 (140900464): cannabinoid receptor 2 [K04278]
  PTAFR (140900463): platelet-activating factor receptor [K04279]
  140902510: gonadotropin-releasing hormone II receptor-like [K04280]
  140896409: thyrotropin-releasing hormone receptor [K04282]
  TRHR (140905857): thyrotropin-releasing hormone receptor [K04282]
  140916822: growth hormone secretagogue receptor [K04284]
  GHSR (140917166): growth hormone secretagogue receptor [K04284]
  MTNR1A (140910582): melatonin receptor type 1A [K04285]
  140916429: melatonin receptor type 1A [K04285]
  GPR50 (140916830): melatonin receptor type 1A [K04285]
  MTNR1B (140900638): melatonin receptor type 1B [K04286]
  S1PR1 (140916024): sphingosine 1-phosphate receptor 1 [K04288]
  LPAR1 (140911786): lysophosphatidic acid receptor 1 [K04289]
  LPAR2 (140900830): lysophosphatidic acid receptor 2 [K04291]
  S1PR2 (140900854): sphingosine 1-phosphate receptor 2 [K04292]
  S1PR4 (140903223): sphingosine 1-phosphate receptor 4 [K04293]
  S1PR5 (140900708): sphingosine 1-phosphate receptor 5 [K04295]
  LTB4R2 (140897079): leukotriene B4 receptor 2 [K04297]
  RXFP1 (140910484): relaxin family peptide receptor 1 [K04306]
  140897625: melanin-concentrating hormone receptor 1 [K04320]
  MCHR1 (140908841): melanin-concentrating hormone receptor 1 [K04320]
  CYSLTR1 (140917666): cysteinyl leukotriene receptor 1 [K04322]
  140902938: cysteinyl leukotriene receptor 2 [K04323]
  CYSLTR2 (140909923): cysteinyl leukotriene receptor 2 [K04323]
  140913527: prostaglandin D2 receptor [K04332]
  140903899: corticotropin releasing hormone receptor 1 [K04578]
  CRHR2 (140907847): corticotropin releasing hormone receptor 2 [K04579]
  GLP2R (140897779): glucagon-like peptide 2 receptor [K04582]
  GCGR (140897659): glucagon receptor [K04583]
  140918433: glucagon receptor [K04583]
  GHRHR (140906187): growth hormone releasing hormone receptor [K04584]
  140903751: parathyroid hormone receptor 1 [K04585]
  PTH1R (140907877): parathyroid hormone receptor 1 [K04585]
  PTH2R (140895323): parathyroid hormone receptor 2 [K04586]
  ADCYAP1R1 (140907854): pituitary adenylate cyclase-activating polypeptide type I receptor [K04587]
  SCTR (140895260): secretin receptor [K04588]
  GRM5 (140908843): metabotropic glutamate receptor 5 [K04604]
  GRM2 (140914520): metabotropic glutamate receptor 2 [K04605]
  GRM3 (140905398): metabotropic glutamate receptor 3 [K04606]
  GRM4 (140901284): metabotropic glutamate receptor 4 [K04607]
  GRM7 (140914108): metabotropic glutamate receptor 7 [K04609]
  GRM8 (140905270): metabotropic glutamate receptor 8 [K04610]
  GABBR1 (140898319): gamma-aminobutyric acid type B receptor [K04615]
  GABBR2 (140907162): gamma-aminobutyric acid type B receptor [K04615]
  GPR156 (140897121): gamma-aminobutyric acid type B receptor-like [K04617]
  CHRNA1 (140895305): nicotinic acetylcholine receptor alpha-1 [K04803]
  CHRNA2 (140908450): nicotinic acetylcholine receptor alpha-2 [K04804]
  CHRNA3 (140917938): nicotinic acetylcholine receptor alpha-3 [K04805]
  CHRNA4 (140896921): nicotinic acetylcholine receptor alpha-4 [K04806]
  CHRNA5 (140894833): nicotinic acetylcholine receptor alpha-5 [K04807]
  CHRNA6 (140912154): nicotinic acetylcholine receptor alpha-6 [K04808]
  CHRFAM7A (140894887): nicotinic acetylcholine receptor alpha-7 [K04809]
  140911863: nicotinic acetylcholine receptor alpha-7 [K04809]
  CHRNA9 (140910665): nicotinic acetylcholine receptor alpha-9 [K04810]
  CHRNA10 (140898750): nicotinic acetylcholine receptor alpha-10 [K04811]
  CHRNB1 (140904528): nicotinic acetylcholine receptor beta-1 [K04812]
  CHRNB2 (140902622): nicotinic acetylcholine receptor beta-2 [K04813]
  CHRNB3 (140912155): nicotinic acetylcholine receptor beta-3 [K04814]
  CHRNB4 (140917937): nicotinic acetylcholine receptor beta-4 [K04815]
  CHRND (140916982): nicotinic acetylcholine receptor delta [K04816]
  CHRNE (140904134): nicotinic acetylcholine receptor epsilon [K04817]
  CHRNG (140916983): nicotinic acetylcholine receptor gamma [K04818]
  MCHR2 (140908882): melanin-concentrating hormone receptor 2 [K05054]
  LEPR (140916586): leptin receptor [K05062]
  GHR (140911241): growth hormone receptor [K05080]
  PRLR (140911202): prolactin receptor [K05081]
  GABRA2 (140910003): gamma-aminobutyric acid receptor subunit alpha [K05175]
  GABRA4 (140910649): gamma-aminobutyric acid receptor subunit alpha [K05175]
  GABRA5 (140914674): gamma-aminobutyric acid receptor subunit alpha [K05175]
  GABRA6 (140915725): gamma-aminobutyric acid receptor subunit alpha [K05175]
  GABRA1 (140915726): gamma-aminobutyric acid receptor subunit alpha [K05175]
  GABRA3 (140917589): gamma-aminobutyric acid receptor subunit alpha [K05175]
  GABRB3 (140905074): gamma-aminobutyric acid receptor subunit beta [K05181]
  GABRB1 (140910648): gamma-aminobutyric acid receptor subunit beta [K05181]
  GABRB2 (140915724): gamma-aminobutyric acid receptor subunit beta [K05181]
  GABRD (140900046): gamma-aminobutyric acid receptor subunit delta [K05184]
  140917590: gamma-aminobutyric acid receptor subunit epsilon [K05185]
  GABRG1 (140910004): gamma-aminobutyric acid receptor subunit gamma [K05186]
  GABRG3 (140914679): gamma-aminobutyric acid receptor subunit gamma [K05186]
  GABRG2 (140915727): gamma-aminobutyric acid receptor subunit gamma [K05186]
  140915359: gamma-aminobutyric acid receptor subunit pi [K05189]
  GABRP (140916518): gamma-aminobutyric acid receptor subunit pi [K05189]
  GABRQ (140916937): gamma-aminobutyric acid receptor subunit theta [K05192]
  GLRA1 (140916476): glycine receptor alpha-1 [K05193]
  GLRA2 (140915564): glycine receptor alpha-2 [K05194]
  GLRA3 (140909984): glycine receptor alpha-3 [K05195]
  GRIA1 (140915532): glutamate receptor 1 [K05197]
  GRIA2 (140910480): glutamate receptor 2 [K05198]
  GRIA3 (140917771): glutamate receptor 3 [K05199]
  GRIA4 (140909371): glutamate receptor 4 [K05200]
  GRIK1 (140918358): glutamate receptor, ionotropic kainate 1 [K05201]
  GRIK2 (140908888): glutamate receptor, ionotropic kainate 2 [K05202]
  GRIK3 (140900389): glutamate receptor, ionotropic kainate 3 [K05203]
  GRIK4 (140901772): glutamate receptor, ionotropic kainate 4 [K05204]
  GRID2 (140910235): glutamate receptor delta-2 subunit [K05207]
  GRIN1 (140899428): glutamate receptor ionotropic, NMDA 1 [K05208]
  GRIN2A (140918344): glutamate receptor ionotropic, NMDA 2A [K05209]
  GRIN2C (140897746): glutamate receptor ionotropic, NMDA 2C [K05211]
  GRIN2D (140902181): glutamate receptor ionotropic, NMDA 2D [K05212]
  GRIN3A (140911814): glutamate receptor ionotropic, NMDA 3A [K05213]
  GRIN3B (140903358): glutamate receptor ionotropic, NMDA 3B [K05214]
  P2RX2 (140898862): P2X purinoceptor 2 [K05216]
  P2RX3 (140912429): P2X purinoceptor 3 [K05217]
  P2RX4 (140898582): P2X purinoceptor 4 [K05218]
  P2RX5 (140899731): P2X purinoceptor 5 [K05219]
  P2RX7 (140898581): P2X purinoceptor 7 [K05220]
  140899684: transient receptor potential cation channel subfamily V member 1 [K05222]
  NMB (140918542): neuromedin B [K05223]
  GRP (140912016): gastrin-releasing peptide [K05224]
  APLN (140917544): apelin [K05225]
  CCK (140906015): cholecystokinin [K05226]
  POMC (140908097): proopiomelanocortin [K05228]
  NPY (140907531): neuropeptide Y [K05232]
  SST (140916847): somatostatin [K05237]
  TAC1 (140906057): tachykinin 1 [K05239]
  TAC3 (140900738): tachykinin 3 [K05240]
  140910045: arginine vasopressin [K05242]
  140910044: oxytocin-neurophysin 1 [K05243]
  GAL (140913815): galanin [K05244]
  UTS2 (140900121): urotensin 2 [K05248]
  NMU (140909998): neuromedin U [K05249]
  FSHB (140913840): follitropin subunit beta [K05250]
  TSHB (140901450): thyrotropin subunit beta [K05251]
  GNRH1 (140903667): gonadotropin-releasing hormone [K05252]
  140910874: gonadotropin-releasing hormone [K05252]
  TRH (140915239): thyrotropin-releasing hormone [K05253]
  140897149: corticotropin-releasing hormone [K05256]
  CRH (140906660): corticotropin-releasing hormone [K05256]
  GIP (140903752): gastric inhibitory polypeptide [K05258]
  GCG (140895585): glucagon [K05259]
  ADCYAP1 (140906800): pituitary adenylate cyclase-activating polypeptide [K05262]
  VIP (140908272): vasoactive intestinal peptide [K05264]
  MLN (140901370): motilin [K05265]
  MLNR (140911260): motilin receptor [K05266]
  NPB (140898185): preproneuropeptide B [K05267]
  NPBWR1 (140906713): neuropeptides B/W receptor 1 [K05268]
  PRLH (140895330): prolactin-releasing peptide [K05269]
  LEP (140907112): leptin [K05424]
  140903846: growth hormone [K05438]
  140906816: prolactin [K05439]
  PRL (140906935): prolactin [K05439]
  TSPO (140900179): translocator protein [K05770]
  TSPO2 (140901521): translocator protein [K05770]
  NR3C1 (140915661): glucocorticoid receptor [K05771]
  140903520: dopamine receptor D5 [K05840]
  DRD5 (140910022): dopamine receptor D5 [K05840]
  THRB (140907454): thyroid hormone receptor beta [K08362]
  140900899: KISS1 receptor [K08374]
  KISS1R (140903209): KISS1 receptor [K08374]
  P2RY13 (140917254): P2Y purinoceptor 13 [K08388]
  RXFP3 (140912018): relaxin family peptide receptor 3 [K08397]
  CGA (140908180): glycoprotein hormones alpha chain [K08522]
  AGT (140908292): angiotensinogen [K09821]
  PDYN (140896880): proenkephalin B (prodynorphin) [K15840]
  EDN1 (140906994): endothelin-1 [K16366]
  PGRMC2 (140910372): membrane-associated progesterone receptor component [K17278]
  PGRMC1 (140917795): membrane-associated progesterone receptor component [K17278]
  RLN3 (140900898): relaxin 3 [K22000]
  140911709: relaxin 3 [K22000]
  APELA (140909979): apelin receptor early endogenous ligand [K25355]
  LYPD6 (140895286): Ly-6/uPAR domain-containing protein 6 [K25367]
  GPHA2 (140915170): glycoprotein hormone alpha-2 [K25483]
  GPHB5 (140913923): glycoprotein hormone beta-5 [K25484]
  NMS (140905068): neuromedin S [K25690]
  NPS (140915366): neuropeptide S [K25691]
  NPVF (140907523): pro-FMRFamide-related neuropeptide VF [K25692]
  SPX (140906171): spexin [K25694]
